NAD Metabolism in Flexithrix dorotheae DSM 6795
Subsystem of EMBL GEMs Flexithrix dorotheae DSM 6795, a genome-scale metabolic model of Flexithrix dorotheae DSM 6795. It holds 5 reactions and 2 genes.
The model file names no subsystems; reactions are grouped by the subsystem or pathway that their identifiers have in BiGG, VMH, KEGG or MetaCyc, so a group may be only a fragment of its pathway.

1. Nicotinamide ribonucleotide phosphohydrolase (NMNHYD), EC 3.1.3.5
   H2O + NMN -> Phosphate + N Ribosylnicotinamide C11H15N2O5  (cytosol)
   Genes: WP_020530704.1

2. Purine nucleoside phosphorylase (PNP), EC 2.4.2.1
   Phosphate + N Ribosylnicotinamide C11H15N2O5 <-> H+ + Nicotinamide + Alpha-D-Ribose 1-phosphate  (cytosol)
   Genes: WP_020532804.1

3. Nucleotide phosphatase (NP1), EC 2.4.2.1
   H+ + Nicotinate + Alpha-D-Ribose 1-phosphate -> Phosphate + Nicotinate D-ribonucleoside  (cytosol)
   Genes: WP_020532804.1

4. Nicotinate D-ribonucleotide synthase (ATP) (NICRNS), EC 2.7.1.173
   ATP + Nicotinate D-ribonucleoside -> ADP + H+ + Nicotinate D-ribonucleotide  (cytosol)

5. 5'-nucleotidase (NT5C), EC 3.1.3.5
   H2O + Nicotinate D-ribonucleotide -> Phosphate + Nicotinate D-ribonucleoside  (cytosol)
   Genes: WP_020530704.1

Genes: WP_020530704.1, WP_020532804.1